# Citrate cycle (TCA cycle) - Thermotoga maritima MSB8
KEGG pathway tma00020
Organism: Thermotoga maritima MSB8 (Prokaryotes > Bacteria > Thermotogota > Thermotoga)
Projected from a reference pathway through KEGG orthologs, so not all of it need apply to this organism.
Class: Metabolism > Carbohydrate metabolism

The citrate cycle (TCA cycle, Krebs cycle) is an important aerobic pathway for the final steps of the oxidation of carbohydrates and fatty acids. The cycle starts with acetyl-CoA, the activated form of acetate, derived from glycolysis and pyruvate oxidation for carbohydrates and from beta oxidation of fatty acids. The two-carbon acetyl group in acetyl-CoA is transferred to the four-carbon compound of oxaloacetate to form the six-carbon compound of citrate. In a series of reactions two carbons in citrate are oxidized to CO2 and the reaction pathway supplies NADH for use in the oxidative phosphorylation and other metabolic processes. The pathway also supplies important precursor metabolites including 2-oxoglutarate. At the end of the cycle the remaining four-carbon part is transformed back to oxaloacetate. According to the genome sequence data, many organisms seem to lack genes for the full cycle, but contain genes for specific segments.

[Citrate cycle (TCA cycle, Krebs cycle) (module M00009, partly present)]
1) Acetyl-CoA + Oxaloacetate <=> Citrate. Citrate + CoA <=> Acetyl-CoA + H2O + Oxaloacetate (R00351, EC 2.3.3.1, 2.3.3.5). Catalysed by citrate synthase: TM0290.
2) Citrate <=> Isocitrate. Reaction R01325 then R01900 or R01324. No gene is listed for this step.
3) Isocitrate => 2-Oxoglutarate. Isocitrate + NADP+ <=> Oxalosuccinate + NADPH + H+ (R01899, EC 1.1.1.42). Catalysed by isocitrate dehydrogenase: TM1148. Then: Oxalosuccinate <=> 2-Oxoglutarate + CO2 (R00268, EC 1.1.1.42). Catalysed by isocitrate dehydrogenase: TM1148. Alternatively: Isocitrate + NADP+ <=> 2-Oxoglutarate + CO2 + NADPH + H+ (R00267, EC 1.1.1.42). Catalysed by isocitrate dehydrogenase: TM1148.
4) 2-Oxoglutarate + Enzyme N6-(lipoyl)lysine => [Dihydrolipoyllysine-residue succinyltransferase] S-succinyldihydrolipoyllysine. Reaction R00621 then R03316 or R01700. No gene is listed for this step.
5) [Dihydrolipoyllysine-residue succinyltransferase] S-succinyldihydrolipoyllysine <=> Succinyl-CoA + Enzyme N6-(dihydrolipoyl)lysine. Reaction R02570. No gene is listed for this step.
6) Enzyme N6-(dihydrolipoyl)lysine <=> Enzyme N6-(lipoyl)lysine. Enzyme N6-(dihydrolipoyl)lysine + NAD+ <=> Enzyme N6-(lipoyl)lysine + NADH + H+ (R07618, EC 1.8.1.4). Catalysed by dihydrolipoyl dehydrogenase: TM0381.
  Alternative to steps 4-5: 2-Oxoglutarate <=> Succinyl-CoA. 2 Reduced ferredoxin + Succinyl-CoA + CO2 + 2 H+ <=> 2 Oxidized ferredoxin + 2-Oxoglutarate + CoA (R01197, EC 1.2.7.11, 1.2.7.3). Catalysed by 2-oxoglutarate/2-oxoacid ferredoxin oxidoreductase subunit alpha: TM0878, TM1164, TM1759; 2-oxoglutarate/2-oxoacid ferredoxin oxidoreductase subunit beta: TM0405, TM1165; 2-oxoglutarate ferredoxin oxidoreductase subunit delta: TM0879, TM1758; 2-oxoglutarate ferredoxin oxidoreductase subunit gamma: TM0406.
7) Succinyl-CoA <=> Succinate. Reaction R00405 or R00432 or R00727 or R10343. No gene is listed for this step.
8) Succinate <=> Fumarate. Reaction R02164. No gene is listed for this step.
9) Fumarate <=> (S)-Malate. (S)-Malate <=> Fumarate + H2O (R01082, EC 4.2.1.2). Catalysed by fumarate hydratase subunit alpha: TM0540; fumarate hydratase subunit beta: TM0541.
10) (S)-Malate => Oxaloacetate. Reaction R00342 or R00361. No gene is listed for this step.

[Further reactions]
  Pyruvate <=> Acetyl-CoA. 2 Reduced ferredoxin + Acetyl-CoA + CO2 + 2 H+ <=> 2 Oxidized ferredoxin + Pyruvate + CoA (R01196, EC 1.2.7.1, 1.2.7.11). Catalysed by pyruvate ferredoxin oxidoreductase alpha subunit: TM0017; pyruvate ferredoxin oxidoreductase beta subunit: TM0018; pyruvate ferredoxin oxidoreductase delta subunit: TM0016; pyruvate ferredoxin oxidoreductase gamma subunit: TM0015; 2-oxoglutarate/2-oxoacid ferredoxin oxidoreductase subunit alpha: TM0878, TM1164, TM1759; 2-oxoglutarate/2-oxoacid ferredoxin oxidoreductase subunit beta: TM0405, TM1165.

[Compounds on the reference map, across all species]
Pyruvate; Acetyl-CoA; 2-Oxoglutarate; Oxaloacetate; Succinate; Thiamin diphosphate; Phosphoenolpyruvate; Succinyl-CoA; Fumarate; (S)-Malate; Citrate; Isocitrate; cis-Aconitate; 2-(alpha-Hydroxyethyl)thiamine diphosphate; Oxalosuccinate; 3-Carboxy-1-hydroxypropyl-ThPP; Enzyme N6-(lipoyl)lysine; Enzyme N6-(dihydrolipoyl)lysine; [Dihydrolipoyllysine-residue succinyltransferase] S-succinyldihydrolipoyllysine; [Dihydrolipoyllysine-residue acetyltransferase] S-acetyldihydrolipoyllysine

[Modules complete in this genome]
  Pyruvate oxidation, pyruvate => acetyl-CoA (M00307)

[Related pathways]
  Glycolysis / Gluconeogenesis; Ascorbate and aldarate metabolism; Fatty acid biosynthesis; Fatty acid degradation; Oxidative phosphorylation; Arginine biosynthesis; Alanine, aspartate and glutamate metabolism; Valine, leucine and isoleucine degradation; Tyrosine metabolism; D-Amino acid metabolism; Glyoxylate and dicarboxylate metabolism
